Organism: Tripterygium wilfordii
Source: MapMan bin assignment (PLAZA 5.0)

Genes assigned to this bin (2):
- TWI75G0256
- TWI31G0483

MapMan bin: Protein biosynthesis > translation initiation > Pre-Initiation Complex (PIC) module > eIF2 Met-tRNA binding factor activity > eIF2-GDP recycling complex (eIF2B) > component eIF2B-gamma
Identifier: 17.4.1.2.3.3
Parent bin: Protein biosynthesis > translation initiation > Pre-Initiation Complex (PIC) module > eIF2 Met-tRNA binding factor activity > eIF2-GDP recycling complex (eIF2B)
